MapMan bin: Lipid metabolism > sphingolipid biosynthesis > sphingosine transfer protein
Species: Setaria italica
Database: MapMan bin assignment (PLAZA 5.0)
Identifier: 5.4.7
Parent bin: Lipid metabolism > sphingolipid biosynthesis

Genes assigned to this bin (2):
- Seita.9G065000
- Seita.9G120000
